Organism: Pseudocercospora musae. Proteins placed by automatic annotation (unreviewed entries).

Sub-pathway: dehydro-D-arabinono-1,4-lactone from D-arabinose
Step 2 of 2: D-arabinono-1,4-lactone oxidase (EC 1.1.3.37). Genes: AC579_2230 (A0A139IUT7)
  D-arabinono-1,4-lactone + O2 = dehydro-D-arabinono-1,4-lactone + H2O2 + H(+) [RHEA:23756]

Not placed at a step:
Other members. Genes: AC579_4407 (A0A139IJ60)

Pathway: D-erythroascorbate biosynthesis (cofactor biosynthesis) in Pseudocercospora musae.
